Phosphatidylcholine biosynthesis in Ustilago hordei

Class: Phospholipid metabolism. Proteins placed by automatic annotation (unreviewed entries).

Member: phosphatidylethanolamine N-methyltransferase (EC 2.1.1.17). Genes: UHOR_04704 (I2G094)
  a 1,2-diacyl-sn-glycero-3-phosphoethanolamine + S-adenosyl-L-methionine = a 1,2-diacyl-sn-glycero-3-phospho-N-methylethanolamine + S-adenosyl-L-homocysteine + H(+) [RHEA:11164]
Member: phosphatidyl-N-methylethanolamine N-methyltransferase (EC 2.1.1.71). Genes: UHOR_07315 (I2FRB0)
  a 1,2-diacyl-sn-glycero-3-phospho-N,N-dimethylethanolamine + S-adenosyl-L-methionine = a 1,2-diacyl-sn-glycero-3-phosphocholine + S-adenosyl-L-homocysteine + H(+) [RHEA:32739]
  a 1,2-diacyl-sn-glycero-3-phospho-N-methylethanolamine + S-adenosyl-L-methionine = a 1,2-diacyl-sn-glycero-3-phospho-N,N-dimethylethanolamine + S-adenosyl-L-homocysteine + H(+) [RHEA:32735]
